Organism: Phyllostachys edulis
Source: MapMan bin assignment (PLAZA 5.0)

Genes assigned to this bin (8):
PH02Gene08823, PH02Gene14403, PH02Gene17347, PH02Gene18308, PH02Gene29422, PH02Gene29424, PH02Gene32568, PH02Gene35899

MapMan bin: Phytohormone action > auxin > perception and signal transduction > transcriptional co-repressor (TPL/TPR)
Identifier: 11.2.2.3
Parent bin: Phytohormone action > auxin > perception and signal transduction
